L-tryptophan biosynthesis in Neoroseomonas alkaliterrae

Class: Amino-acid biosynthesis. Proteins placed by automatic annotation (unreviewed entries).

Sub-pathway: L-tryptophan from chorismate
Step 1 of 5: anthranilate synthase (EC 4.1.3.27). Genes: trpE (FHS88_002402, A0A840XUF0)
  chorismate + L-glutamine = anthranilate + pyruvate + L-glutamate + H(+) [RHEA:21732]
Step 2 of 5: anthranilate phosphoribosyltransferase (EC 2.4.2.18). Genes: trpD (FHS88_002398, A0A840XNY0)
  N-(5-phospho-beta-D-ribosyl)anthranilate + diphosphate = 5-phospho-alpha-D-ribose 1-diphosphate + anthranilate [RHEA:11768]
Step 3 of 5: phosphoribosylanthranilate isomerase (EC 5.3.1.24). Genes: trpF (FHS88_000265, A0A840XI28)
  N-(5-phospho-beta-D-ribosyl)anthranilate = 1-(2-carboxyphenylamino)-1-deoxy-D-ribulose 5-phosphate [RHEA:21540]
Step 4 of 5: indole-3-glycerol-phosphate synthase (EC 4.1.1.48). Genes: trpC (FHS88_002397, A0A840Y8S6)
  1-(2-carboxyphenylamino)-1-deoxy-D-ribulose 5-phosphate + H(+) = (1S,2R)-1-C-(indol-3-yl)glycerol 3-phosphate + CO2 + H2O [RHEA:23476]
Step 5 of 5: tryptophan synthase (EC 4.2.1.20). Genes: trpA (FHS88_000260, A0A840XN42), trpB (FHS88_000261, A0A840XWC9)
  (1S,2R)-1-C-(indol-3-yl)glycerol 3-phosphate + L-serine = D-glyceraldehyde 3-phosphate + L-tryptophan + H2O [RHEA:10532]
